# beta-Alanine metabolism - Haloarcula sp. JP-L23
KEGG pathway halj00410
Organism: Haloarcula sp. JP-L23 (Prokaryotes > Archaea > Methanobacteriota > Haloarcula)
The steps and any description are KEGG's general ones. This genome's genes are matched to them by orthology.
Class: Metabolism > Metabolism of other amino acids

Reactions
  Propanoyl-CoA <=> Propenoyl-CoA. Electron-transferring flavoprotein + Propanoyl-CoA <=> Reduced electron-transferring flavoprotein + Propenoyl-CoA (R04432, EC 1.3.8.1). Catalysed by butyryl-CoA dehydrogenase: G9465_11660, G9465_21920.
  3-Oxopropanoate => Acetyl-CoA. 3-Oxopropanoate + CoA + NAD+ <=> Acetyl-CoA + CO2 + NADH + H+ (R00705, EC 1.2.1.18, 1.2.1.27). Catalysed by malonate-semialdehyde dehydrogenase (acetylating) / methylmalonate-semialdehyde dehydrogenase: G9465_19990, G9465_23370.
  3-Oxopropanoate => Acetyl-CoA. 3-Oxopropanoate + CoA + NADP+ <=> Acetyl-CoA + CO2 + NADPH + H+ (R00706, EC 1.2.1.18). Catalysed by malonate-semialdehyde dehydrogenase (acetylating) / methylmalonate-semialdehyde dehydrogenase: G9465_19990, G9465_23370.
  beta-Alanine <=> 3-Oxopropanoate. beta-Alanine + 2-Oxoglutarate <=> 3-Oxopropanoate + L-Glutamate (R00908, EC 2.6.1.19, 2.6.1.55). Catalysed by 4-aminobutyrate aminotransferase: G9465_11555; 4-aminobutyrate aminotransferase / (S)-3-amino-2-methylpropionate transaminase / 5-aminovalerate transaminase: G9465_21110; taurine---2-oxoglutarate transaminase: G9465_21150.
  beta-Alanine => D-4'-Phosphopantothenate. ATP + (R)-4-Phosphopantoate + beta-Alanine <=> AMP + Diphosphate + D-4'-Phosphopantothenate (R09379, EC 6.3.2.36). Catalysed by 4-phosphopantoate---beta-alanine ligase: G9465_06960.
  L-Aspartate => beta-Alanine. L-Aspartate <=> beta-Alanine + CO2 (R00489, EC 4.1.1.11). Catalysed by tyrosine decarboxylase / aspartate 1-decarboxylase: mfnA (G9465_07335).
  3-Aminopropanal => beta-Alanine. 3-Aminopropanal + NAD+ + H2O <=> beta-Alanine + NADH + H+ (R00904, EC 1.2.1.3). Catalysed by aldehyde dehydrogenase (NAD+): G9465_11940, G9465_14125, G9465_21135, G9465_21600, G9465_21925, G9465_23080, G9465_23480.
  4-Aminobutyraldehyde => 4-Aminobutanoate. 4-Aminobutyraldehyde + NAD+ + H2O <=> 4-Aminobutanoate + NADH + H+ (R02549, EC 1.2.1.3). Catalysed by aldehyde dehydrogenase (NAD+): G9465_11940, G9465_14125, G9465_21135, G9465_21600, G9465_21925, G9465_23080, G9465_23480.

Compounds on the reference map, across all species
Acetyl-CoA; L-Aspartate; Malonyl-CoA; beta-Alanine; Propanoyl-CoA; Uracil; L-Histidine; 3-Oxopropanoate; Spermidine; 4-Aminobutanoate; Malonate; Carnosine; 5,6-Dihydrouracil; 4-Aminobutyraldehyde; Spermine; Propynoate; Pantothenate; Propenoyl-CoA; 1,3-Diaminopropane; 3-Hydroxypropanoate; N-Acetyl-beta-alanine; beta-Alanyl-N(pi)-methyl-L-histidine; beta-Alanyl-CoA; 3-Ureidopropionate; D-4'-Phosphopantothenate; Quinolinate; beta-Alanyl-L-arginine; beta-Alanyl-L-lysine; 3-Aminopropanal; 3-Hydroxypropionyl-CoA; beta-Nitropropanoate; 3-Aminopropiononitrile

Related pathways
  Fatty acid biosynthesis; Pyrimidine metabolism; Alanine, aspartate and glutamate metabolism; Arginine and proline metabolism; Cyanoamino acid metabolism; Propanoate metabolism; Pantothenate and CoA biosynthesis
